A KEGG organism pathway
Organism: Bison bison bison (American bison) (Eukaryotes > Animals > Mammals > Artiodactyla)
Genes are placed on KEGG's reference pathway by orthology. The organism may not use every step.

[Interactions and regulation (reference wiring, genes placed by orthology)]
Key: -> activation, -| inhibition, => induced expression, =| repressed expression, --- binding, -+- dissociation, ..> indirect effect, -/- lost interaction, ... state change.
LAMA2/LAMA1 --- DAG1
DAG1 --- DAG1
DAG1 --- the complex of SGCD + SGCG/SGCZ + SGCB + SGCA/SGCE
the complex of ITGA1 group (ITGA1, ITGA2, ITGA2B, ITGA3, ITGA4, ITGA5, ITGA6, ITGA7, ITGA8, ITGA9, ITGA10, ITGA11, ITGAV) + ITGB1 group (ITGB1, ITGB3, ITGB4, ITGB5, ITGB6, ITGB7, ITGB8) --- ACTB/ACTG1
SSPN --- the complex of SGCD + SGCG/SGCZ + SGCB + SGCA/SGCE
CAV3 --- NOS1
NOS1 --- the complex of SNTA1/SNTB1/SNTB2 + DTNA
ADRB1 -> 104989972 [GNAS]/104989974 [GNAS]
104989972 [GNAS]/104989974 [GNAS] -> ADCY1 group (ADCY1, ADCY2, ADCY3, ADCY4, ADCY5, ADCY6, ADCY7, ADCY8, ADCY9)
ADCY1 group -> 3',5'-Cyclic AMP
3',5'-Cyclic AMP -> PRKACA/PRKACB
PRKACA/PRKACB -> CACNA1C group (CACNA1C, CACNA1D, CACNA1S, CACNB1, CACNB2, CACNB4, CACNA2D1, CACNA2D2, CACNA2D3, CACNA2D4, CACNG2, CACNG3, CACNG4, CACNG5, CACNG6, CACNG7, CACNG8); RYR2 (phosphorylation)
PRKACA/PRKACB -| PLN (phosphorylation)
PLN -| ATP2A1/ATP2A2/ATP2A3
TNNC1 --- TNNI3; TNNT2
TNNT2 --- TNNI3; TPM1 group (TPM1, TPM2, TPM3, TPM4, 104994615 [TPM3], 104994681 [TPM3], 105002326 [TPM3], 105000925 [TPM4])
TNNI3 --- ACTC1
ACTC1 --- TPM1 group; MYH6/MYH7
MYH6/MYH7 --- MYL3; MYL2
MYBPC3 --- MYH6/MYH7

[Genes]
TNF (104983770): tumor necrosis factor isoform X1 [K03156]
ADRB1 (105002777): LOW QUALITY PROTEIN: beta-1 adrenergic receptor [K04141]
PRKACA (104999887): cAMP-dependent protein kinase catalytic subunit alpha [K04345; EC 2.7.11.11]
PRKACB (105003252): cAMP-dependent protein kinase catalytic subunit beta isoform X1 [K04345; EC 2.7.11.11]
104989972: guanine nucleotide-binding protein G(s) subunit alpha isoforms short isoform X1 [K04632]
104989974: neuroendocrine secretory protein 55 [K04632]
CACNA1C (104992358): voltage-dependent L-type calcium channel subunit alpha-1C [K04850]
CACNA1D (104997112): voltage-dependent L-type calcium channel subunit alpha-1D isoform X1 [K04851]
CACNA1S (104981877): LOW QUALITY PROTEIN: voltage-dependent L-type calcium channel subunit alpha-1S [K04857]
CACNA2D1 (104994517): voltage-dependent calcium channel alpha-2/delta-1 [K04858]
CACNA2D2 (104997282): voltage-dependent calcium channel alpha-2/delta-2 [K04859]
CACNA2D3 (104997264): voltage-dependent calcium channel alpha-2/delta-3 [K04860]
CACNA2D4 (104992356): voltage-dependent calcium channel alpha-2/delta-4 [K04861]
CACNB1 (104990547): voltage-dependent calcium channel beta-1 [K04862]
CACNB2 (105003053): voltage-dependent calcium channel beta-2 [K04863]
CACNB4 (104988624): voltage-dependent calcium channel beta-4 [K04865]
CACNG2 (105003403): voltage-dependent calcium channel gamma-2 [K04867]
CACNG3 (104986586): voltage-dependent calcium channel gamma-3 [K04868]
CACNG4 (105000522): voltage-dependent calcium channel gamma-4 [K04869]
CACNG5 (105000524): voltage-dependent calcium channel gamma-5 [K04870]
CACNG6 (105000220): voltage-dependent calcium channel gamma-6 [K04871]
CACNG7 (105000223): voltage-dependent calcium channel gamma-7 [K04872]
CACNG8 (105000228): voltage-dependent calcium channel gamma-8 [K04873]
RYR2 (105003134): ryanodine receptor 2 [K04962]
IGF1 (104998318): insulin-like growth factor I isoform X1 [K05459]
LAMA2 (104984744): laminin subunit alpha-2 isoform X1 [K05637]
LAMA1 (105002469): laminin subunit alpha-1 isoform X1 [K05637]
ACTB (104992781): actin, cytoplasmic 1 [K05692]
ACTG1 (105000428): LOW QUALITY PROTEIN: actin, cytoplasmic 2 [K05692]
ITGB1 (105002990): integrin beta-1 isoform X1 [K05719]
SLC8A3 (104993434): sodium/calcium exchanger 3 isoform X1 [K05849]
SLC8A2 (104997800): sodium/calcium exchanger 2 [K05849]
SLC8A1 (104999933): sodium/calcium exchanger 1 isoform X1 [K05849]
PLN (105004251): cardiac phospholamban [K05852]
ATP2A1 (104986612): sarcoplasmic/endoplasmic reticulum calcium ATPase 1 [K05853; EC 7.2.2.10]
ATP2A2 (104989626): sarcoplasmic/endoplasmic reticulum calcium ATPase 2 isoform X1 [K05853; EC 7.2.2.10]
ATP2A3 (104994008): LOW QUALITY PROTEIN: sarcoplasmic/endoplasmic reticulum calcium ATPase 3 [K05853; EC 7.2.2.10]
TNNC1 (104997136): troponin C, slow skeletal and cardiac muscles [K05865]
DAG1 (104997204): dystroglycan 1 [K06265]
ITGA2B (104982983): integrin alpha-IIb isoform X1 [K06476]
ITGA1 (105001060): integrin alpha-1 [K06480]
ITGA2 (105001056): integrin alpha-2 isoform X1 [K06481]
ITGA3 (104990610): LOW QUALITY PROTEIN: integrin alpha-3 [K06482]
ITGA4 (104984201): integrin alpha-4 [K06483]
ITGA5 (105001611): integrin alpha-5 [K06484]
ITGA6 (104991399): integrin alpha-6 [K06485]
ITGAV (105002887): integrin alpha-V isoform X1 [K06487]
ITGB3 (105000519): integrin beta-3 isoform X1 [K06493]
ITGB4 (105000351): integrin beta-4 isoform X1 [K06525]
ITGA7 (104988151): LOW QUALITY PROTEIN: integrin alpha-7 [K06583]
ITGA8 (105003040): integrin alpha-8 [K06584]
ITGA9 (104985375): integrin alpha-9 [K06585]
ITGA10 (104983738): integrin alpha-10 [K06586]
ITGA11 (104984659): integrin alpha-11 [K06587]
ITGB5 (104984522): integrin beta-5 [K06588]
ITGB6 (105002400): integrin beta-6 isoform X1 [K06589]
ITGB7 (105001572): integrin beta-7 [K06590]
ITGB8 (104983344): integrin beta-8 [K06591]
DES (105003866): desmin [K07610]
ADCY1 (104980414): adenylate cyclase type 1 [K08041; EC 4.6.1.1]
ADCY2 (105001032): adenylate cyclase type 2 [K08042; EC 4.6.1.1]
ADCY3 (104989034): adenylate cyclase type 3 [K08043; EC 4.6.1.1]
ADCY4 (104982045): adenylate cyclase type 4 isoform X1 [K08044; EC 4.6.1.1]
ADCY5 (104984593): adenylate cyclase type 5 [K08045; EC 4.6.1.1]
ADCY6 (105001683): adenylate cyclase type 6 [K08046; EC 4.6.1.1]
ADCY7 (104999563): adenylate cyclase type 7 [K08047; EC 4.6.1.1]
ADCY8 (104991731): LOW QUALITY PROTEIN: adenylate cyclase type 8 [K08048; EC 4.6.1.1]
ADCY9 (104988909): adenylate cyclase type 9 [K08049; EC 4.6.1.1]
TPM3 (104987441): tropomyosin alpha-3 chain isoform X1 [K09290]
104994615: tropomyosin alpha-3 chain-like isoform X1 [K09290]
104994681: tropomyosin alpha-3 chain-like isoform X1 [K09290]
105002326: tropomyosin alpha-3 chain-like [K09290]
AGT (104999040): angiotensinogen [K09821]
MYL2 (104989639): myosin regulatory light chain 2 [K10351]
TPM1 (104983914): tropomyosin alpha-1 chain isoform X1 [K10373]
TPM2 (104993015): tropomyosin 2 [K10374]
TPM4 (104992642): tropomyosin 4 [K10375]
105000925: tropomyosin 4 [K10375]
TNNI3 (104995380): troponin I, cardiac muscle [K12044]
TNNT2 (104981854): troponin T, cardiac muscle [K12045]
ACTC1 (104991631): actin, alpha cardiac muscle 1 [K12314]
SGCD (104980626): delta-sarcoglycan [K12563]
SGCG (104996815): gamma-sarcoglycan [K12564]
SGCA (104990616): alpha-sarcoglycan [K12565]
SGCB (105002863): beta-sarcoglycan [K12566]
TTN (105002912): LOW QUALITY PROTEIN: titin [K12567; EC 2.7.11.1]
MYBPC3 (104990391): myosin-binding protein C, cardiac-type [K12568]
LMNA (104987378): LOW QUALITY PROTEIN: lamin [K12641]
MYL3 (105004689): myosin light chain 3 [K12749]
CAV3 (104979860): caveolin-3 [K12959]
NOS1 (104980001): nitric oxide synthase, brain isoform X1 [K13240; EC 1.14.13.39]
TGFB1 (104995381): transforming growth factor beta-1 isoform X1 [K13375]
TGFB2 (104998204): transforming growth factor beta-2 isoform X1 [K13376]
TGFB3 (104991770): transforming growth factor beta-3 [K13377]
MYH6 (104982011): myosin heavy chain 6/7 [K17751]
MYH7 (104982092): myosin heavy chain 6/7 [K17751]
SSPN (105000231): sarcospan [K22194]
SNTA1 (104999432): alpha-syntrophin [K24063]
SNTB1 (104993082): beta-syntrophin [K24064]
SNTB2 (104996749): beta-syntrophin [K24064]
DTNA (104995780): dystrobrevin alpha [K26998]
SGCE (104988440): epsilon-sarcoglycan [K27061]
SGCZ (104987775): zeta-sarcoglycan [K27062]

The pathway described above: Dilated cardiomyopathy - Bison bison bison (American bison)
KEGG pathway bbis05414
Class: Human Diseases > Cardiovascular disease

Dilated cardiomyopathy (DCM) is a heart muscle disease characterised by dilation and impaired contraction of the left or both ventricles that results in progressive heart failure and sudden cardiac death from ventricular arrhythmia. Genetically inherited forms of DCM ("familial" DCM) have been identified in 25-35% of patients presenting with this disease, and the inherited gene defects are an important cause of "familial" DCM. The pathophysiology may be separated into two categories: defects in force generation and defects in force transmission. In cases where an underlying pathology cannot be identified, the patient is diagnosed with an "idiopathic" DCM. Current hypotheses regarding causes of "idiopathic" DCM focus on myocarditis induced by enterovirus and subsequent autoimmune myocardium impairments. Antibodies to the beta1-adrenergic receptor (beta1AR), which are detected in a substantial number of patients with "idiopathic" DCM, may increase the concentration of intracellular cAMP and intracellular Ca2+, a condition often leading to a transient hyper-performance of the heart followed by depressed heart function and heart failure.
